RNA biosynthesis > RNA polymerase II-dependent transcription > transcription initiation > TFIIh basal transcription factor complex > core module > component TFB4
Digitaria exilis, MapMan bin assignment (PLAZA 5.0)

Identifier: 15.3.3.5.1.6
Parent bin: RNA biosynthesis > RNA polymerase II-dependent transcription > transcription initiation > TFIIh basal transcription factor complex > core module

Genes assigned to this bin (2):
- Dexi1A01G0002510
- Dexi1B01G0002450
